Purine synthesis in Enterococcus raffinosus ATCC 49464
Subsystem of AGORA2 Enterococcus raffinosus ATCC 49464, a genome-scale metabolic model of Enterococcus raffinosus ATCC 49464, version 2.01. It holds 11 reactions and 12 genes.

1. adenylsuccinate lyase (ADSL1r), EC 4.3.2.2
   N6-(1,2-Dicarboxyethyl)-AMP <-> AMP + Fumarate  (cytosol)
   Genes: UAK_RS08070

2. adenylosuccinate lyase (ADSL2r), EC 4.3.2.2
   (S)-2-[5-Amino-1-(5-phospho-D-ribosyl)imidazole-4-carboxamido]succinate <-> 5-Amino-1-(5-Phospho-D-ribosyl)imidazole-4-carboxamide + Fumarate  (cytosol)
   Genes: UAK_RS08070

3. Phosphoribosylaminoimidazolecarboxamide Formyltransferase (AICART), EC 2.1.2.3
   10-Formyltetrahydrofolate + 5-Amino-1-(5-Phospho-D-ribosyl)imidazole-4-carboxamide <-> 5-Formamido-1-(5-phospho-D-ribosyl)imidazole-4-carboxamide + 5,6,7,8-Tetrahydrofolate  (cytosol)
   Genes: UAK_RS08025 and UAK_RS08025

4. IMP Cyclohydrolase (IMPC), EC 2.1.2.3, 3.5.4.10
   H2O + IMP <-> 5-Formamido-1-(5-phospho-D-ribosyl)imidazole-4-carboxamide  (cytosol)
   Genes: UAK_RS08025 and UAK_RS08025

5. Glutamine Phosphoribosyldiphosphate Amidotransferase (GLUPRT), EC 2.4.2.14
   L-glutamine + H2O + 5-Phospho-alpha-D-ribose 1-diphosphate -> L-glutamate + Diphosphate + 5-Phospho-beta-D-ribosylamine  (cytosol)
   Genes: UAK_RS08040

6. phosphoribosylglycinamide synthetase (PRAGS), EC 6.3.4.13
   ATP + Glycine + 5-Phospho-beta-D-ribosylamine -> ADP + N1-(5-Phospho-D-ribosyl)glycinamide + H+ + phosphate  (cytosol)
   Genes: UAK_RS08020

7. phosphoribosylglycinamide formyltransferase, irreversible (GARFTi), EC 2.1.2.2
   10-Formyltetrahydrofolate + N1-(5-Phospho-D-ribosyl)glycinamide -> N2-Formyl-N1-(5-phospho-D-ribosyl)glycinamide + H+ + 5,6,7,8-Tetrahydrofolate  (cytosol)
   Genes: UAK_RS08030

8. Phosphoribosylformylglycinamidine Synthase (PRFGS), EC 6.3.5.3
   ATP + N2-Formyl-N1-(5-phospho-D-ribosyl)glycinamide + L-glutamine + H2O -> ADP + 2-(Formamido)-N1-(5-phospho-D-ribosyl)acetamidine + L-glutamate + H+ + phosphate  (cytosol)
   Genes: UAK_RS08045 and UAK_RS08050 and UAK_RS08055

9. phosphoribosylaminoimidazole synthase (PRAIS), EC 6.3.3.1
   ATP + 2-(Formamido)-N1-(5-phospho-D-ribosyl)acetamidine -> ADP + 5-amino-1-(5-phospho-D-ribosyl)imidazole + 2 H+ + phosphate  (cytosol)
   Genes: UAK_RS08035

10. Phosphoribosylaminoimidazole carboxylase (AIRC4), EC 4.1.1.21
   5-amino-1-(5-phospho-D-ribosyl)imidazole + ATP + Bicarbonate -> 5-amino-1-(5-phospho-D-ribosyl)imidazole-4-carboxylate + ADP + H+ + phosphate  (cytosol)
   Genes: UAK_RS08075 and UAK_RS08080

11. phosphoribosylaminoimidazolesuccinocarboxamide synthase (PRASCSi), EC 6.3.2.6
   5-amino-1-(5-phospho-D-ribosyl)imidazole-4-carboxylate + L-aspartate + ATP -> (S)-2-[5-Amino-1-(5-phospho-D-ribosyl)imidazole-4-carboxamido]succinate + ADP + H+ + phosphate  (cytosol)
   Genes: UAK_RS08060

Genes: UAK_RS08070, UAK_RS08025, UAK_RS08075, UAK_RS08080, UAK_RS08030, UAK_RS08040, UAK_RS08020, UAK_RS08035, UAK_RS08060, UAK_RS08045, UAK_RS08050, UAK_RS08055